Glycerophospholipid metabolism - Nocardiopsis gilva
KEGG pathway ngv00564
Organism: Nocardiopsis gilva (Prokaryotes > Bacteria > Actinomycetota > Nocardiopsis)
Projected from a reference pathway through KEGG orthologs, so not all of it need apply to this organism.
Class: Metabolism > Lipid metabolism

## Phosphatidylcholine (PC) biosynthesis, PE => PC (module M00091, complete in this genome)
Step 1: Phosphatidylethanolamine => Phosphatidyl-N-methylethanolamine. S-Adenosyl-L-methionine + Phosphatidylethanolamine <=> S-Adenosyl-L-homocysteine + Phosphatidyl-N-methylethanolamine (R02056, EC 2.1.1.17). Catalysed by phosphatidylethanolamine/phosphatidyl-N-methylethanolamine N-methyltransferase: CDO52_03335.
Step 2: Phosphatidyl-N-methylethanolamine => Phosphatidyl-N-dimethylethanolamine. S-Adenosyl-L-methionine + Phosphatidyl-N-methylethanolamine <=> S-Adenosyl-L-homocysteine + Phosphatidyl-N-dimethylethanolamine (R03424, EC 2.1.1.71). Catalysed by phosphatidylethanolamine/phosphatidyl-N-methylethanolamine N-methyltransferase: CDO52_03335.
Step 3: Phosphatidyl-N-dimethylethanolamine => Phosphatidylcholine. S-Adenosyl-L-methionine + Phosphatidyl-N-dimethylethanolamine <=> S-Adenosyl-L-homocysteine + Phosphatidylcholine (R01320, EC 2.1.1.71). Catalysed by phosphatidylethanolamine/phosphatidyl-N-methylethanolamine N-methyltransferase: CDO52_03335.

## Phosphatidylethanolamine (PE) biosynthesis, PA => PS => PE (module M00093, complete in this genome)
Step 1: Phosphatidate => CDP-diacylglycerol. CTP + Phosphatidate <=> Diphosphate + CDP-diacylglycerol (R01799, EC 2.7.7.41). Catalysed by phosphatidate cytidylyltransferase: CDO52_08955, CDO52_21775.
Step 2: CDP-diacylglycerol => Phosphatidylserine. CDP-diacylglycerol + L-Serine <=> CMP + Phosphatidylserine (R01800, EC 2.7.8.8). Catalysed by CDP-diacylglycerol---serine O-phosphatidyltransferase: CDO52_17905.
Step 3: Phosphatidylserine => Phosphatidylethanolamine. Phosphatidylserine <=> Phosphatidylethanolamine + CO2 (R02055, EC 4.1.1.65). Catalysed by phosphatidylserine decarboxylase: CDO52_17900, CDO52_17100.

## Further reactions
1,2-Diacyl-sn-glycerol => Phosphatidate. ATP + 1,2-Diacyl-sn-glycerol <=> ADP + Phosphatidate (R02240, EC 2.7.1.107). Catalysed by diacylglycerol kinase (ATP): CDO52_13770.
Phosphatidylcholine => Choline phosphate + 1,2-Diacyl-sn-glycerol. Phosphatidylcholine + H2O <=> 1,2-Diacyl-sn-glycerol + Choline phosphate (R01312, EC 3.1.4.3). Catalysed by phospholipase C: CDO52_09235.
sn-Glycero-3-phosphocholine => sn-Glycerol 3-phosphate + Choline. sn-Glycero-3-phosphocholine + H2O <=> Choline + sn-Glycerol 3-phosphate (R01030, EC 3.1.4.46). Catalysed by glycerophosphoryl diester phosphodiesterase: CDO52_21925, CDO52_23460, CDO52_19620, CDO52_24405, CDO52_13885, CDO52_05200, CDO52_21320.
sn-Glycerol 3-phosphate <=> Glycerone phosphate. sn-Glycerol 3-phosphate + NAD+ <=> Glycerone phosphate + NADH + H+ (R00842, EC 1.1.1.94). Catalysed by glycerol-3-phosphate dehydrogenase (NAD(P)+): CDO52_22340.
1-Acyl-sn-glycerol 3-phosphate => Phosphatidate. Phosphatidate + CoA <=> 1-Acyl-sn-glycerol 3-phosphate + Acyl-CoA (R02241, EC 2.3.1.51). Catalysed by 1-acyl-sn-glycerol-3-phosphate acyltransferase: CDO52_14700, CDO52_15255, CDO52_11550, CDO52_14185.
Glycerone phosphate => sn-Glycerol 1-phosphate. sn-Glycerol 1-phosphate + NAD+ <=> Glycerone phosphate + NADH + H+ (R05679, EC 1.1.1.261). Catalysed by glycerol-1-phosphate dehydrogenase [NAD(P)+]: CDO52_24370.
Glycerone phosphate => sn-Glycerol 1-phosphate. sn-Glycerol 1-phosphate + NADP+ <=> Glycerone phosphate + NADPH + H+ (R05680, EC 1.1.1.261). Catalysed by glycerol-1-phosphate dehydrogenase [NAD(P)+]: CDO52_24370.
sn-Glycerol 3-phosphate <=> Glycerone phosphate. sn-Glycerol 3-phosphate + NADP+ <=> Glycerone phosphate + NADPH + H+ (R00844, EC 1.1.1.94). Catalysed by glycerol-3-phosphate dehydrogenase (NAD(P)+): CDO52_22340.
sn-Glycerol 3-phosphate <=> Glycerone phosphate. sn-Glycerol 3-phosphate + FAD <=> Glycerone phosphate + FADH2 (R00848, EC 1.1.5.3). Catalysed by glycerol-3-phosphate dehydrogenase: CDO52_23405, CDO52_24915, CDO52_09485.
Phosphatidylethanolamine => Ethanolamine phosphate + 1,2-Diacyl-sn-glycerol. Phosphatidylethanolamine + H2O <=> 1,2-Diacyl-sn-glycerol + Ethanolamine phosphate (R02052, EC 3.1.4.3). Catalysed by phospholipase C: CDO52_09235.
sn-Glycero-3-phosphoethanolamine => Ethanolamine + sn-Glycerol 3-phosphate. sn-Glycero-3-phosphoethanolamine + H2O <=> Ethanolamine + sn-Glycerol 3-phosphate (R01470, EC 3.1.4.46). Catalysed by glycerophosphoryl diester phosphodiesterase: CDO52_21925, CDO52_23460, CDO52_19620, CDO52_24405, CDO52_13885, CDO52_05200, CDO52_21320.
CDP-diacylglycerol => Phosphatidylglycerophosphate. CDP-diacylglycerol + sn-Glycerol 3-phosphate <=> CMP + Phosphatidylglycerophosphate (R01801, EC 2.7.8.5). Catalysed by CDP-diacylglycerol---glycerol-3-phosphate 3-phosphatidyltransferase: pgsA (CDO52_20675).
Phosphatidylglycerol => 1,2-Diacyl-sn-glycerol + 1,2-Diacyl-sn-glycerol. Phosphatidylglycerol + H2O <=> 1,2-Diacyl-sn-glycerol + sn-Glycerol 3-phosphate (R02027, EC 3.1.4.3). Catalysed by phospholipase C: CDO52_09235.
CDP-diacylglycerol + Phosphatidylglycerol => Cardiolipin. Phosphatidylglycerol + CDP-diacylglycerol <=> Cardiolipin + CMP (R02030, EC 2.7.8.41). Catalysed by cardiolipin synthase (CMP-forming): CDO52_13595.

## Modules complete in this genome
Phosphatidylcholine (PC) biosynthesis, PE => PC (M00091)
Phosphatidylethanolamine (PE) biosynthesis, PA => PS => PE (M00093)
